Regulon: Thhalv10004676m.g targets
Species: Eutrema salsugineum
Database: PlantRegMap
Method: promoter scan with the factor's binding motif, no further support

Genes with the motif in their promoter (343):
Thhalv10000018m.g, Thhalv10000033m.g, Thhalv10000035m.g, Thhalv10000097m.g, Thhalv10000204m.g, Thhalv10000332m.g, Thhalv10000377m.g, Thhalv10000378m.g, Thhalv10000438m.g, Thhalv10000443m.g, Thhalv10000488m.g, Thhalv10000491m.g, Thhalv10000499m.g, Thhalv10000507m.g, Thhalv10000519m.g, Thhalv10000552m.g, Thhalv10000570m.g, Thhalv10000610m.g, Thhalv10000632m.g, Thhalv10000684m.g, Thhalv10000788m.g, Thhalv10000864m.g, Thhalv10000871m.g, Thhalv10001100m.g, Thhalv10001177m.g,
Thhalv10001194m.g, Thhalv10001287m.g, Thhalv10001332m.g, Thhalv10001420m.g, Thhalv10001435m.g, Thhalv10001459m.g, Thhalv10001654m.g, Thhalv10001752m.g, Thhalv10001769m.g, Thhalv10001800m.g, Thhalv10001977m.g, Thhalv10002214m.g, Thhalv10002301m.g, Thhalv10002367m.g, Thhalv10002542m.g, Thhalv10002620m.g, Thhalv10002647m.g, Thhalv10002763m.g, Thhalv10002776m.g, Thhalv10002785m.g, Thhalv10002872m.g, Thhalv10003229m.g, Thhalv10003252m.g, Thhalv10003253m.g, Thhalv10003257m.g,
Thhalv10003259m.g, Thhalv10003302m.g, Thhalv10003483m.g, Thhalv10003631m.g, Thhalv10003637m.g, Thhalv10003676m.g, Thhalv10003745m.g, Thhalv10004201m.g, Thhalv10004204m.g, Thhalv10004288m.g, Thhalv10004289m.g, Thhalv10004324m.g, Thhalv10004412m.g, Thhalv10004427m.g, Thhalv10004474m.g, Thhalv10004593m.g, Thhalv10004611m.g, Thhalv10004630m.g, Thhalv10004644m.g, Thhalv10004898m.g, Thhalv10004957m.g, Thhalv10005140m.g, Thhalv10005174m.g, Thhalv10005190m.g, Thhalv10005245m.g,
Thhalv10005311m.g, Thhalv10005404m.g, Thhalv10005415m.g, Thhalv10005495m.g, Thhalv10005730m.g, Thhalv10005806m.g, Thhalv10005854m.g, Thhalv10005975m.g, Thhalv10006082m.g, Thhalv10006202m.g, Thhalv10006255m.g, Thhalv10006678m.g, Thhalv10006758m.g, Thhalv10006897m.g, Thhalv10006918m.g, Thhalv10007007m.g, Thhalv10007071m.g, Thhalv10007186m.g, Thhalv10007294m.g, Thhalv10007389m.g, Thhalv10007516m.g, Thhalv10007570m.g, Thhalv10007848m.g, Thhalv10007882m.g, Thhalv10007929m.g,
Thhalv10007938m.g, Thhalv10007980m.g, Thhalv10008053m.g, Thhalv10008304m.g, Thhalv10008589m.g, Thhalv10008634m.g, Thhalv10008718m.g, Thhalv10008731m.g, Thhalv10008766m.g, Thhalv10008799m.g, Thhalv10008989m.g, Thhalv10009120m.g, Thhalv10009214m.g, Thhalv10009237m.g, Thhalv10009274m.g, Thhalv10009686m.g, Thhalv10009767m.g, Thhalv10009810m.g, Thhalv10009825m.g, Thhalv10009986m.g, Thhalv10010042m.g, Thhalv10010068m.g, Thhalv10010084m.g, Thhalv10010237m.g, Thhalv10010266m.g,
Thhalv10010398m.g, Thhalv10010427m.g, Thhalv10010481m.g, Thhalv10010584m.g, Thhalv10010716m.g, Thhalv10010798m.g, Thhalv10010844m.g, Thhalv10010862m.g, Thhalv10010891m.g, Thhalv10010969m.g, Thhalv10010975m.g, Thhalv10010979m.g, Thhalv10011023m.g, Thhalv10011316m.g, Thhalv10011326m.g, Thhalv10011393m.g, Thhalv10011405m.g, Thhalv10011479m.g, Thhalv10011597m.g, Thhalv10011701m.g, Thhalv10012117m.g, Thhalv10012273m.g, Thhalv10012396m.g, Thhalv10012471m.g, Thhalv10012510m.g,
Thhalv10012698m.g, Thhalv10012754m.g, Thhalv10012827m.g, Thhalv10012955m.g, Thhalv10013086m.g, Thhalv10013125m.g, Thhalv10013204m.g, Thhalv10013229m.g, Thhalv10013416m.g, Thhalv10013424m.g, Thhalv10013467m.g, Thhalv10013582m.g, Thhalv10013634m.g, Thhalv10013710m.g, Thhalv10013853m.g, Thhalv10013995m.g, Thhalv10014197m.g, Thhalv10014304m.g, Thhalv10014321m.g, Thhalv10014433m.g, Thhalv10014503m.g, Thhalv10014574m.g, Thhalv10014581m.g, Thhalv10014839m.g, Thhalv10014850m.g,
Thhalv10014856m.g, Thhalv10014886m.g, Thhalv10015092m.g, Thhalv10015278m.g, Thhalv10015338m.g, Thhalv10015429m.g, Thhalv10015430m.g, Thhalv10015627m.g, Thhalv10015653m.g, Thhalv10015781m.g, Thhalv10015794m.g, Thhalv10015866m.g, Thhalv10015966m.g, Thhalv10015977m.g, Thhalv10016153m.g, Thhalv10016207m.g, Thhalv10016243m.g, Thhalv10016391m.g, Thhalv10016591m.g, Thhalv10016761m.g, Thhalv10016815m.g, Thhalv10016849m.g, Thhalv10017045m.g, Thhalv10017099m.g, Thhalv10017256m.g,
Thhalv10017281m.g, Thhalv10017350m.g, Thhalv10017457m.g, Thhalv10017570m.g, Thhalv10017586m.g, Thhalv10017629m.g, Thhalv10017683m.g, Thhalv10017708m.g, Thhalv10017823m.g, Thhalv10017871m.g, Thhalv10017901m.g, Thhalv10017927m.g, Thhalv10018004m.g, Thhalv10018010m.g, Thhalv10018029m.g, Thhalv10018032m.g, Thhalv10018115m.g, Thhalv10018414m.g, Thhalv10018570m.g, Thhalv10018703m.g, Thhalv10018781m.g, Thhalv10018786m.g, Thhalv10019174m.g, Thhalv10019332m.g, Thhalv10019422m.g,
Thhalv10019585m.g, Thhalv10019638m.g, Thhalv10019652m.g, Thhalv10019658m.g, Thhalv10019773m.g, Thhalv10019846m.g, Thhalv10019869m.g, Thhalv10019900m.g, Thhalv10019941m.g, Thhalv10020027m.g, Thhalv10020118m.g, Thhalv10020137m.g, Thhalv10020241m.g, Thhalv10020295m.g, Thhalv10020458m.g, Thhalv10020533m.g, Thhalv10020614m.g, Thhalv10020702m.g, Thhalv10021089m.g, Thhalv10021436m.g, Thhalv10021512m.g, Thhalv10021647m.g, Thhalv10021740m.g, Thhalv10022012m.g, Thhalv10022092m.g,
Thhalv10022182m.g, Thhalv10022243m.g, Thhalv10022409m.g, Thhalv10022501m.g, Thhalv10022584m.g, Thhalv10022654m.g, Thhalv10022685m.g, Thhalv10022769m.g, Thhalv10022775m.g, Thhalv10022904m.g, Thhalv10022905m.g, Thhalv10022918m.g, Thhalv10022929m.g, Thhalv10022965m.g, Thhalv10023096m.g, Thhalv10023217m.g, Thhalv10023552m.g, Thhalv10023628m.g, Thhalv10023706m.g, Thhalv10023874m.g, Thhalv10023876m.g, Thhalv10023924m.g, Thhalv10023993m.g, Thhalv10024135m.g, Thhalv10024193m.g,
Thhalv10024217m.g, Thhalv10024346m.g, Thhalv10024402m.g, Thhalv10024626m.g, Thhalv10024637m.g, Thhalv10024703m.g, Thhalv10024971m.g, Thhalv10025093m.g, Thhalv10025148m.g, Thhalv10025200m.g, Thhalv10025227m.g, Thhalv10025277m.g, Thhalv10025325m.g, Thhalv10025621m.g, Thhalv10025623m.g, Thhalv10025669m.g, Thhalv10025734m.g, Thhalv10025856m.g, Thhalv10025954m.g, Thhalv10025997m.g, Thhalv10026034m.g, Thhalv10026055m.g, Thhalv10026162m.g, Thhalv10026220m.g, Thhalv10026226m.g,
Thhalv10026362m.g, Thhalv10026468m.g, Thhalv10026482m.g, Thhalv10026483m.g, Thhalv10026555m.g, Thhalv10026592m.g, Thhalv10026605m.g, Thhalv10026611m.g, Thhalv10026612m.g, Thhalv10026884m.g, Thhalv10026910m.g, Thhalv10026931m.g, Thhalv10026999m.g, Thhalv10027041m.g, Thhalv10027162m.g, Thhalv10027191m.g, Thhalv10027196m.g, Thhalv10027274m.g, Thhalv10027324m.g, Thhalv10027457m.g, Thhalv10027537m.g, Thhalv10027556m.g, Thhalv10027695m.g, Thhalv10027740m.g, Thhalv10027895m.g,
Thhalv10028058m.g, Thhalv10028186m.g, Thhalv10028325m.g, Thhalv10028554m.g, Thhalv10028627m.g, Thhalv10028719m.g, Thhalv10028731m.g, Thhalv10028762m.g, Thhalv10028793m.g, Thhalv10028873m.g, Thhalv10028946m.g, Thhalv10029081m.g, Thhalv10029153m.g, Thhalv10029167m.g, Thhalv10029285m.g, Thhalv10029316m.g, Thhalv10029348m.g, Thhalv10029393m.g
